D-alanine biosynthesis in Formosa sediminum

Class: Amino-acid biosynthesis. Proteins placed by automatic annotation (unreviewed entries).

Sub-pathway: D-alanine from L-alanine
Step 1 of 1: alanine racemase (EC 5.1.1.1). Genes: alr (FNB79_04445, A0A516GP02)
  L-alanine = D-alanine [RHEA:20249]
